EMBL GEMs Formosa agariphila KMM 3901 type strain KMM 3901: Xylan Metabolism
Organism: Formosa agariphila KMM 3901 type strain KMM 3901
4 reactions and 1 gene.
The model file names no subsystems; reactions are grouped by the subsystem or pathway that their identifiers have in BiGG, VMH, KEGG or MetaCyc, so a group may be only a fragment of its pathway.

reaction | equation | compartment | EC | gene rule | PMID
Alpha-glucuronidase, de-branching xylan | H2O + Xylan (4 backbone units, 1 glcur side chain) <=> D-Glucuronate + Xylotetraose | cytosol | - | - | -
Exo-xylosidase | 3 H2O + Xylotetraose <=> 4 D-Xylose | cytosol | - | WP_038530516.1 | -
Exo-xylosidase | 2 H2O + Xylotriose <=> 3 D-Xylose | cytosol | - | WP_038530516.1 | -
Exo-xylosidase | H2O + Xylobiose <=> 2 D-Xylose | cytosol | - | WP_038530516.1 | -